Pathway: Glutathione metabolism - Mycobacterium adipatum
KEGG pathway madi00480
Organism: Mycobacterium adipatum (Prokaryotes > Bacteria > Actinomycetota > Mycobacterium)
Projected from a reference pathway through KEGG orthologs, so not all of it need apply to this organism.
Only part of this genome's gene assignments is listed here.
Class: Metabolism > Metabolism of other amino acids

Reactions
L-Glutamate => gamma-L-Glutamyl-L-cysteine. ATP + L-Glutamate + L-Cysteine <=> ADP + Orthophosphate + gamma-L-Glutamyl-L-cysteine (R00894, EC 6.3.2.2). Catalysed by glutamate---cysteine ligase: A7U43_05420; glutamate---cysteine ligase / carboxylate-amine ligase: A7U43_03555, A7U43_26830.
5-Oxoproline => L-Glutamate. ATP + 5-Oxoproline + 2 H2O <=> ADP + Orthophosphate + L-Glutamate (R00251, EC 3.5.2.9). Catalysed by 5-oxoprolinase (ATP-hydrolysing) subunit A: A7U43_06565.
Glutathione => Glutathione disulfide. Hydrogen peroxide + 2 Glutathione <=> Glutathione disulfide + 2 H2O (R00274, EC 1.11.1.9). Catalysed by glutathione peroxidase: A7U43_07475.
Glutathione => Cys-Gly + L-Glutamate. Glutathione + H2O <=> Cys-Gly + L-Glutamate (R00494, EC 3.4.19.13). Catalysed by gamma-glutamyltranspeptidase / glutathione hydrolase: A7U43_25125.
Cys-Gly => Glycine + L-Cysteine. Cys-Gly + H2O <=> L-Cysteine + Glycine (R00899, EC 3.4.11.1, 3.4.11.2). Catalysed by leucyl aminopeptidase: A7U43_13515; aminopeptidase N: A7U43_11890.
Glutathione + L-Amino acid => (5-L-Glutamyl)-L-amino acid + Cys-Gly. Glutathione + L-Amino acid <=> Cys-Gly + (5-L-Glutamyl)-L-amino acid (R01262, EC 2.3.2.2). Catalysed by gamma-glutamyltranspeptidase / glutathione hydrolase: A7U43_25125.
R-S-Glutathione => R-S-Cysteinylglycine + L-Glutamate. R-S-Glutathione + H2O <=> R-S-Cysteinylglycine + L-Glutamate (R03916, EC 2.3.2.2). Catalysed by gamma-glutamyltranspeptidase / glutathione hydrolase: A7U43_25125.
R-S-Cysteinylglycine => S-Substituted L-cysteine + Glycine. R-S-Cysteinylglycine + H2O <=> S-Substituted L-cysteine + Glycine (R04951, EC 3.4.11.1, 3.4.11.2). Catalysed by leucyl aminopeptidase: A7U43_13515; aminopeptidase N: A7U43_11890.
NADP+ => NADPH. Isocitrate + NADP+ <=> 2-Oxoglutarate + CO2 + NADPH + H+ (R00267, EC 1.1.1.42). Catalysed by isocitrate dehydrogenase: A7U43_09015.
NADP+ => NADPH. 6-Phospho-D-gluconate + NADP+ <=> D-Ribulose 5-phosphate + CO2 + NADPH + H+ (R01528, EC 1.1.1.44). Catalysed by 6-phosphogluconate dehydrogenase: A7U43_02725, A7U43_15200.
NADP+ => NADPH. beta-D-Glucose 6-phosphate + NADP+ <=> D-Glucono-1,5-lactone 6-phosphate + NADPH + H+ (R02736, EC 1.1.1.363, 1.1.1.49). Catalysed by glucose-6-phosphate 1-dehydrogenase: A7U43_00150, A7U43_07805, A7U43_17545.
Putrescine => Spermidine. S-Adenosylmethioninamine + Putrescine <=> 5'-Methylthioadenosine + Spermidine (R01920, EC 2.5.1.16). Catalysed by spermidine synthase: A7U43_20535.
Cadaverine => Aminopropylcadaverine. S-Adenosylmethioninamine + Cadaverine <=> 5'-Methylthioadenosine + Aminopropylcadaverine (R08359, EC 2.5.1.16). Catalysed by spermidine synthase: A7U43_20535.
